A KEGG organism pathway
Organism: Mesotoga prima (Prokaryotes > Bacteria > Thermotogota > Mesotoga)
The steps and any description are KEGG's general ones. This genome's genes are matched to them by orthology.

Reactions
  L-Methionine => S-Adenosyl-L-methionine. Orthophosphate + Diphosphate + S-Adenosyl-L-methionine <=> ATP + L-Methionine + H2O (R00177, EC 2.5.1.6). Catalysed by S-adenosylmethionine synthetase: Theba_0825.
  cis-beta-D-Glucosyl-2-hydroxycinnamate => cis-2-Hydroxycinnamate. cis-beta-D-Glucosyl-2-hydroxycinnamate + H2O <=> cis-2-Hydroxycinnamate + D-Glucose (R04998, EC 3.2.1.21). Catalysed by beta-glucosidase: Theba_2485; beta-glucosidase: Theba_0767, Theba_2047, Theba_2621.

This pathway is Biosynthesis of various plant secondary metabolites - Mesotoga prima.
KEGG pathway mpg00999
Class: Metabolism > Biosynthesis of other secondary metabolites
